Organism: Yersinia canariae. Proteins placed by automatic annotation (unreviewed entries).

Sub-pathway: D-fructose 6-phosphate from N-acetylneuraminate
Step 2 of 5: N-acylmannosamine kinase (EC 2.7.1.60). Genes: nanK (F0T03_06360, A0A857EYE1)
  an N-acyl-D-mannosamine + ATP = an N-acyl-D-mannosamine 6-phosphate + ADP + H(+) [RHEA:23832]
Step 3 of 5: N-acylglucosamine-6-phosphate 2-epimerase (EC 5.1.3.9). Genes: nanE (F0T03_06355, A0A857F4L0)
  an N-acyl-D-glucosamine 6-phosphate = an N-acyl-D-mannosamine 6-phosphate [RHEA:23932]
Step 5 of 5: glucosamine-6-phosphate deaminase (EC 3.5.99.6). Genes: nagB (F0T03_15530, A0A857F1N7)
  alpha-D-glucosamine 6-phosphate + H2O = beta-D-fructose 6-phosphate + NH4(+) [RHEA:12172]

Pathway: N-acetylneuraminate degradation (amino-sugar metabolism) in Yersinia canariae.
